Protein modification > glycosylation > O-linked glycosylation > serine/threonine O-linked glycosylation > O-fucosyltransferase (SPY)
Actinidia chinensis, MapMan bin assignment (PLAZA 5.0)

Identifier: 18.1.2.2.1
Parent bin: Protein modification > glycosylation > O-linked glycosylation > serine/threonine O-linked glycosylation

Genes assigned to this bin (3):
- Actinidia03911
- Actinidia04015
- Actinidia05402
